D-glucarate degradation in Rhodoplanes elegans

Class: Carbohydrate acid metabolism. Proteins placed by automatic annotation (unreviewed entries).

Sub-pathway: 2,5-dioxopentanoate from D-glucarate
Step 1 of 2: glucarate dehydratase (EC 4.2.1.40). Genes: gudD (CH338_04985, A0A327KQY5)
  D-glucarate = 5-dehydro-4-deoxy-D-glucarate + H2O [RHEA:14573]
